EMBL GEMs Neptunomonas japonica DSM 18939: Aromatic Acid Breakdown
Organism: Neptunomonas japonica DSM 18939
3 reactions and 5 genes.
The model file names no subsystems; reactions are grouped by the subsystem or pathway that their identifiers have in BiGG, VMH, KEGG or MetaCyc, so a group may be only a fragment of its pathway.

1. HPA permease (3HOXPACt2pp)
   H+ [periplasm] + 3 Hydroxyphenylacetic acid [periplasm] → H+ [cytosol] + 3 Hydroxyphenylacetic acid [cytosol]
   Genes: WP_028470982.1

2. HPA monooxygenase (3HPAOX), EC 1.14.14.9
   H+ + NADH + O2 + 3 Hydroxyphenylacetic acid → H2O + NAD+ + 3-4-Dihydroxyphenylacetate  (cytosol)
   Genes: WP_028470640.1 and WP_051222241.1

3. Phenylacetic acid transport via outer membrane porin (PACt1)
   Phenylacetic acid [extracellular space] ⇌ Phenylacetic acid [periplasm]
   Genes: WP_028469744.1 or WP_036551466.1